Pathway: Streptomycin biosynthesis - Shewanella pealeana
KEGG pathway spl00521
Organism: Shewanella pealeana (Prokaryotes > Bacteria > other Gammaproteobacteria > Shewanella)
Projected from a reference pathway through KEGG orthologs, so not all of it need apply to this organism.
Class: Metabolism > Biosynthesis of other secondary metabolites

[dTDP-L-Rha biosynthesis, Glc-1P => dTDP-L-Rha (module M00793, complete in this genome)]
1. D-Glucose 1-phosphate => dTDP-glucose. dTTP + D-Glucose 1-phosphate <=> Diphosphate + dTDP-glucose (R02328, EC 2.7.7.24). Catalysed by glucose-1-phosphate thymidylyltransferase: Spea_1399.
2. dTDP-glucose => dTDP-4-oxo-6-deoxy-D-glucose. dTDP-glucose <=> dTDP-4-oxo-6-deoxy-D-glucose + H2O (R06513, EC 4.2.1.46). Catalysed by dTDP-glucose 4,6-dehydratase: Spea_1398.
3. dTDP-4-oxo-6-deoxy-D-glucose <=> dTDP-4-dehydro-beta-L-rhamnose (R06514, EC 5.1.3.13). Catalysed by dTDP-4-dehydrorhamnose 3,5-epimerase: Spea_1420.
4. dTDP-4-dehydro-beta-L-rhamnose => dTDP-L-rhamnose. dTDP-L-rhamnose + NADP+ <=> dTDP-4-dehydro-beta-L-rhamnose + NADPH + H+ (R02777, EC 1.1.1.133). Catalysed by dTDP-4-dehydrorhamnose reductase: Spea_1437.

[Further reactions]
- D-Glucose 1-phosphate <=> D-Glucose 6-phosphate (R08639, EC 5.4.2.2). Catalysed by phosphoglucomutase: Spea_2056.
- 1D-myo-Inositol 3-phosphate => myo-Inositol. 1D-myo-Inositol 3-phosphate + H2O <=> myo-Inositol + Orthophosphate (R01187, EC 3.1.3.25). Catalysed by myo-inositol-1(or 4)-monophosphatase: Spea_1484.

[Modules complete in this genome]
- dTDP-L-Rha biosynthesis, Glc-1P => dTDP-L-Rha (M00793)
